Oxidative phosphorylation - Geminocystis sp. NIES-3708
KEGG pathway gee00190
Organism: Geminocystis sp. NIES-3708 (Prokaryotes > Bacteria > Cyanobacteriota > Geminocystis)
Genes are placed on KEGG's reference pathway by orthology. The organism may not use every step.
Class: Metabolism > Energy metabolism

[Reactions]
- Succinate + Quinone => Fumarate + Hydroquinone. Quinone + Succinate <=> Hydroquinone + Fumarate (R02164, EC 1.3.5.1). Catalysed by succinate dehydrogenase flavoprotein subunit: GM3708_93; succinate dehydrogenase iron-sulfur subunit: GM3708_595; succinate dehydrogenase cytochrome b subunit: GM3708_2676.
- Ubiquinone + NADH + H+ => Ubiquinol + NAD+. Ubiquinone + NADH + H+ + 4 H+ <=> Ubiquinol + NAD+ + 4 H+ (R11945, EC 7.1.1.2). Catalysed by NAD(P)H-quinone oxidoreductase subunit 1: GM3708_1095; NAD(P)H-quinone oxidoreductase subunit 2: GM3708_1295; NAD(P)H-quinone oxidoreductase subunit 3: GM3708_612; NAD(P)H-quinone oxidoreductase subunit 4: GM3708_383, GM3708_968, GM3708_2088, GM3708_147, GM3708_356; NAD(P)H-quinone oxidoreductase subunit 4L: GM3708_1341; NAD(P)H-quinone oxidoreductase subunit 5: GM3708_152, GM3708_357, GM3708_381; NAD(P)H-quinone oxidoreductase subunit 6: GM3708_1340; NAD(P)H-quinone oxidoreductase subunit H: GM3708_2413; NAD(P)H-quinone oxidoreductase subunit I: GM3708_1339; NAD(P)H-quinone oxidoreductase subunit J: GM3708_614; NAD(P)H-quinone oxidoreductase subunit K: GM3708_613; NAD(P)H-quinone oxidoreductase subunit L: GM3708_2098; NAD(P)H-quinone oxidoreductase subunit M: GM3708_2526; NAD(P)H-quinone oxidoreductase subunit N: GM3708_1900; bidirectional [NiFe] hydrogenase diaphorase subunit: GM3708_1659; bidirectional [NiFe] hydrogenase diaphorase subunit: GM3708_1658; bidirectional [NiFe] hydrogenase diaphorase subunit: GM3708_1656.

[Other genes on the map]
- GM3708_860: heme O synthase [K02257; EC 2.5.1.141]
- GM3708_77: cytochrome c oxidase polypeptide III [K02276; EC 7.1.1.9]
- GM3708_76: cytochrome c oxidase polypeptide I [K02274; EC 7.1.1.9]
- GM3708_75: cytochrome c oxidase polypeptide II [K02275; EC 7.1.1.9]
- GM3708_861: heme A synthase [K02259; EC 1.17.99.9]
- GM3708_2107: cytochrome d ubiquinol oxidase subunit I [K00425; EC 7.1.1.7]
- GM3708_2106: cytochrome d ubiquinol oxidase subunit II [K00426; EC 7.1.1.7]
- GM3708_3351: ATP synthase alpha chain [K02111; EC 7.1.2.2, 7.2.2.1]
- GM3708_912: ATP synthase beta chain [K02112; EC 7.1.2.2, 7.2.2.1]
- GM3708_3349: ATP synthase gamma chain [K02115]
- GM3708_3352: ATP synthase delta chain [K02113]
- GM3708_911: ATP synthase epsilon chain [K02114]
- GM3708_3356: ATP synthase F0 sector subunit a [K02108]
- GM3708_3353: ATP synthase F0 sector subunit b [K02109]
- GM3708_3354: ATP synthase B' chain [K02109]
- GM3708_3355: ATP synthase F0 sector subunit c [K02110]
- GM3708_240: inorganic pyrophosphatase [K01507; EC 3.6.1.1]
- GM3708_706: polyphosphate kinase [K00937; EC 2.7.4.1]
- GM3708_351: polyphosphate kinase 2 [K22468; EC 2.7.4.34]

[Modules complete in this genome]
- NAD(P)H:quinone oxidoreductase, chloroplasts and cyanobacteria (M00145)
- Cytochrome c oxidase, prokaryotes (M00155)
- F-type ATPase, prokaryotes and chloroplasts (M00157)
